Chorismate biosynthesis in Actinopolyspora lacussalsi subsp. righensis

Class: Metabolic intermediate biosynthesis. Proteins placed by automatic annotation (unreviewed entries).

Sub-pathway: chorismate from D-erythrose 4-phosphate and phosphoenolpyruvate
Step 1 of 7: 3-deoxy-7-phosphoheptulonate synthase (EC 2.5.1.54). Genes: SAMN04487904_108152 (A0A1I7AVZ8)
  D-erythrose 4-phosphate + phosphoenolpyruvate + H2O = 7-phospho-2-dehydro-3-deoxy-D-arabino-heptonate + phosphate [RHEA:14717]
Step 2 of 7: 3-dehydroquinate synthase (EC 4.2.3.4). Genes: aroB (SAMN04487904_11632, A0A1I7CA90)
  7-phospho-2-dehydro-3-deoxy-D-arabino-heptonate = 3-dehydroquinate + phosphate [RHEA:21968]
Step 3 of 7: 3-dehydroquinate dehydratase (EC 4.2.1.10). Genes: aroQ (SAMN04487904_11631, A0A1I7CAB9)
  3-dehydroquinate = 3-dehydroshikimate + H2O [RHEA:21096]
Step 5 of 7: shikimate kinase (EC 2.7.1.71). Genes: aroK (SAMN04487904_11633, A0A1I7CAF3)
  shikimate + ATP = 3-phosphoshikimate + ADP + H(+) [RHEA:13121]
Step 6 of 7: 3-phosphoshikimate 1-carboxyvinyltransferase (EC 2.5.1.19). Genes: aroA (SAMN04487904_1188, A0A1I7CE14)
  3-phosphoshikimate + phosphoenolpyruvate = 5-O-(1-carboxyvinyl)-3-phosphoshikimate + phosphate [RHEA:21256]
Step 7 of 7: chorismate synthase (EC 4.2.3.5). Genes: aroC (SAMN04487904_11634, A0A1I7CAC1)
  5-O-(1-carboxyvinyl)-3-phosphoshikimate = chorismate + phosphate [RHEA:21020]
